A KEGG organism pathway
Organism: Treponema primitia (Prokaryotes > Bacteria > Spirochaetota > Treponema)
Projected from a reference pathway through KEGG orthologs, so not all of it need apply to this organism.

## Reactions
1-Hydroxymethylnaphthalene => 1-Naphthaldehyde. 1-Hydroxymethylnaphthalene + NAD+ <=> 1-Naphthaldehyde + NADH + H+ (R06917, EC 1.1.1.1). Catalysed by acetaldehyde dehydrogenase / alcohol dehydrogenase: TREPR_3297.
(2-Naphthyl)methanol => 2-Naphthaldehyde. (2-Naphthyl)methanol + NAD+ <=> 2-Naphthaldehyde + NADH + H+ (R06927, EC 1.1.1.1). Catalysed by acetaldehyde dehydrogenase / alcohol dehydrogenase: TREPR_3297.

Name of this pathway: Naphthalene degradation - Treponema primitia
KEGG pathway tpi00626
Class: Metabolism > Xenobiotics biodegradation and metabolism
